10093 (GEMsforTrophicLevels): Transport reactions (part 4 of 19)
Organism: Mus pahari
3956 reactions and 596 genes.

534. HMR_5693
   alanine [cytosol] + Na+ [extracellular] + tyrosine [extracellular] -> alanine [extracellular] + Na+ [cytosol] + tyrosine [cytosol]
   Genes: Slc7a6
   Evidence: PMID 14770309, 14770310

535. HMR_5609
   alanine [extracellular] + cysteine [cytosol] + Na+ [extracellular] -> alanine [cytosol] + cysteine [extracellular] + Na+ [cytosol]
   Genes: Slc1a4 or Slc1a5 or Slc7a6
   Evidence: PMID 14770309, 14770310

536. HMR_5708
   alanine [cytosol] + cysteine [extracellular] + Na+ [extracellular] -> alanine [extracellular] + cysteine [cytosol] + Na+ [cytosol]
   Genes: Slc1a4 or Slc1a5 or Slc7a6
   Evidence: PMID 14770309, 14770310

537. HMR_5610
   alanine [extracellular] + leucine [cytosol] + Na+ [extracellular] -> alanine [cytosol] + leucine [extracellular] + Na+ [cytosol]
   Genes: Slc7a6 or Slc7a5
   Evidence: PMID 14770309, 14770310

538. HMR_5723
   alanine [cytosol] + leucine [extracellular] + Na+ [extracellular] -> alanine [extracellular] + leucine [cytosol] + Na+ [cytosol]
   Genes: Slc7a6
   Evidence: PMID 14770309, 14770310

539. HMR_5611
   alanine [extracellular] + Na+ [extracellular] + proline [cytosol] -> alanine [cytosol] + Na+ [cytosol] + proline [extracellular]
   Genes: Slc7a6 or Slc7a5
   Evidence: PMID 14770309, 14770310

540. HMR_5738
   alanine [cytosol] + Na+ [extracellular] + proline [extracellular] -> alanine [extracellular] + Na+ [cytosol] + proline [cytosol]
   Genes: Slc7a6
   Evidence: PMID 14770309, 14770310

541. HMR_5612
   alanine [extracellular] + asparagine [cytosol] + Na+ [extracellular] -> alanine [cytosol] + asparagine [extracellular] + Na+ [cytosol]
   Genes: Slc1a5 or Slc7a6
   Evidence: PMID 14770309, 14770310

542. HMR_5753
   alanine [cytosol] + asparagine [extracellular] + Na+ [extracellular] -> alanine [extracellular] + asparagine [cytosol] + Na+ [cytosol]
   Genes: Slc1a5 or Slc7a6
   Evidence: PMID 14770309, 14770310

543. HMR_5613
   alanine [extracellular] + Na+ [extracellular] + valine [cytosol] -> alanine [cytosol] + Na+ [cytosol] + valine [extracellular]
   Genes: Slc7a6 or Slc7a5
   Evidence: PMID 14770309, 14770310

544. HMR_5768
   alanine [cytosol] + Na+ [extracellular] + valine [extracellular] -> alanine [extracellular] + Na+ [cytosol] + valine [cytosol]
   Genes: Slc7a6
   Evidence: PMID 14770309, 14770310

545. HMR_5614
   alanine [extracellular] + Na+ [extracellular] + threonine [cytosol] -> alanine [cytosol] + Na+ [cytosol] + threonine [extracellular]
   Genes: Slc1a4 or Slc1a5 or Slc7a6
   Evidence: PMID 14770309, 14770310

546. HMR_5783
   alanine [cytosol] + Na+ [extracellular] + threonine [extracellular] -> alanine [extracellular] + Na+ [cytosol] + threonine [cytosol]
   Genes: Slc1a4 or Slc1a5 or Slc7a6
   Evidence: PMID 14770309, 14770310

547. HMR_5615
   alanine [extracellular] + homoserine [cytosol] + Na+ [extracellular] -> alanine [cytosol] + homoserine [extracellular] + Na+ [cytosol]
   Genes: Slc7a6 or Slc7a5
   Evidence: PMID 14770309, 14770310

548. HMR_5798
   alanine [cytosol] + homoserine [extracellular] + Na+ [extracellular] -> alanine [extracellular] + homoserine [cytosol] + Na+ [cytosol]
   Genes: Slc7a6
   Evidence: PMID 14770309, 14770310

549. HMR_5616
   alanine [extracellular] + isoleucine [cytosol] + Na+ [extracellular] -> alanine [cytosol] + isoleucine [extracellular] + Na+ [cytosol]
   Genes: Slc7a6 or Slc7a5
   Evidence: PMID 14770309, 14770310

550. HMR_5813
   alanine [cytosol] + isoleucine [extracellular] + Na+ [extracellular] -> alanine [extracellular] + isoleucine [cytosol] + Na+ [cytosol]
   Genes: Slc7a6
   Evidence: PMID 14770309, 14770310

551. HMR_5832
   alanine [extracellular] + lysine [cytosol] + Na+ [extracellular] -> alanine [cytosol] + lysine [extracellular] + Na+ [cytosol]
   Genes: Slc7a6
   Evidence: PMID 14770309, 14770310

552. HMR_5908
   alanine [cytosol] + lysine [extracellular] -> alanine [extracellular] + lysine [cytosol]
   Genes: Slc7a9 and Slc3a1 and Slc7a6
   Evidence: PMID 14770309, 14770310

553. HMR_5833
   alanine [extracellular] + arginine [cytosol] + Na+ [extracellular] -> alanine [cytosol] + arginine [extracellular] + Na+ [cytosol]
   Genes: Slc7a6
   Evidence: PMID 14770309, 14770310

554. HMR_5924
   alanine [cytosol] + arginine [extracellular] -> alanine [extracellular] + arginine [cytosol]
   Genes: Slc7a9 and Slc3a1 and Slc7a6
   Evidence: PMID 14770309, 14770310

555. HMR_5834
   alanine [extracellular] + Na+ [extracellular] + ornithine [cytosol] -> alanine [cytosol] + Na+ [cytosol] + ornithine [extracellular]
   Genes: Slc7a6
   Evidence: PMID 14770309, 14770310

556. HMR_5940
   alanine [cytosol] + ornithine [extracellular] -> alanine [extracellular] + ornithine [cytosol]
   Genes: Slc7a9 and Slc3a1 and Slc7a6
   Evidence: PMID 14770309, 14770310

557. HMR_5835
   alanine [extracellular] + histidine [cytosol] + Na+ [extracellular] -> alanine [cytosol] + histidine [extracellular] + Na+ [cytosol]
   Genes: Slc7a6
   Evidence: PMID 14770309, 14770310

558. HMR_5956
   alanine [cytosol] + histidine [extracellular] -> alanine [extracellular] + histidine [cytosol]
   Genes: Slc7a9 and Slc3a1 and Slc7a6
   Evidence: PMID 14770309, 14770310

559. HMR_5836
   alanine [extracellular] + citrulline [cytosol] + Na+ [extracellular] -> alanine [cytosol] + citrulline [extracellular] + Na+ [cytosol]
   Genes: Slc7a6
   Evidence: PMID 14770309, 14770310

560. HMR_5972
   alanine [cytosol] + citrulline [extracellular] -> alanine [extracellular] + citrulline [cytosol]
   Genes: Slc7a9 and Slc3a1 and Slc7a6
   Evidence: PMID 14770309, 14770310

561. HMR_6372
   alanine [extracellular] + H+ [extracellular] -> alanine [cytosol] + H+ [cytosol]
   Genes: Slc36a4 or Slc36a3 or Slc36a2 or LOC110331680
   Evidence: PMID 12748860

562. HMR_5113
   alanine [cytosol] -> alanine [mitochondria]
   Genes: Sfxn1
   Evidence: PMID 30442778

563. HMR 4790 (HMR_4790)
   alanine [cytosol] <-> alanine [peroxisome]

564. L-Alanine Reversible Transport via Proton Symport, Lysosomal (ALAt2rL)
   alanine [lysosome] + H+ [lysosome] <-> alanine [cytosol] + H+ [cytosol]
   Genes: LOC110331680
   Evidence: PMID 11390972, 11959859

565. Transport of L-Cystine in Exchange of L-Alanine by B0, +At Transporter (CYSTALArBATtc)
   alanine [cytosol] + cystine [extracellular] -> alanine [extracellular] + cystine [cytosol]
   Genes: Slc7a9 and Slc3a1
   Evidence: PMID 10958334, 19184091, 18195088, 11546643

566. HMR 9605 (HMR_9605)
   alanine [extracellular] + H+ [cytosol] + Na+ [extracellular] -> alanine [cytosol] + H+ [extracellular] + Na+ [cytosol]
   Genes: Slc38a5

567. Transport of Alanine by Y+Lat1 Or Y+Lat2 with Symporter of H (ALAyLATthc)
   alanine [extracellular] + arginine [cytosol] + H+ [extracellular] -> alanine [cytosol] + arginine [extracellular] + H+ [cytosol]
   Genes: (Slc3a2 and Slc7a6) or (Slc3a2 and Slc7a7)
   Evidence: PMID 11546643, 18195088

568. HMR_5068
   arginine [extracellular] -> arginine [cytosol]
   Genes: Slc38a4 or Slc7a2 or Slc7a1 or Slc7a3
   Evidence: PMID 17466261, 7718542, 10049700, 10072483, 10391915, 10574970, 11004451, 11311135, 11389679, 11557028, 11564694, 11742812, 11827462, 12117417, 12824232, 14574404, 14770310, 7690540, 9751058, 9759917, 12883891, 16288981, 1904693, 4424190, 6432599, 9868191, 15465786, 16082501

569. HMR_5578
   arginine [cytosol] + lysine [extracellular] <-> arginine [extracellular] + lysine [cytosol]
   Genes: Slc3a2 or Slc7a6 or Slc7a5
   Evidence: PMID 14770309, 14770310

570. HMR_5582
   arginine [cytosol] + ornithine [extracellular] <-> arginine [extracellular] + ornithine [cytosol]
   Genes: Slc7a6 or Slc7a5
   Evidence: PMID 14770309, 14770310

571. HMR_5583
   arginine [cytosol] + histidine [extracellular] <-> arginine [extracellular] + histidine [cytosol]
   Genes: Slc7a6 or Slc7a5
   Evidence: PMID 14770309, 14770310

572. HMR_5584
   arginine [cytosol] + citrulline [extracellular] <-> arginine [extracellular] + citrulline [cytosol]
   Genes: Slc7a6 or Slc7a5
   Evidence: PMID 14770309, 14770310

573. HMR_5923
   arginine [extracellular] + glycine [cytosol] -> arginine [cytosol] + glycine [extracellular]
   Genes: Slc7a9 and Slc3a1 and Slc7a6
   Evidence: PMID 14770309, 14770310

574. HMR_5828
   arginine [cytosol] + glycine [extracellular] + Na+ [extracellular] -> arginine [extracellular] + glycine [cytosol] + Na+ [cytosol]
   Genes: Slc7a6
   Evidence: PMID 14770309, 14770310

575. HMR_5925
   arginine [extracellular] + glutamine [cytosol] -> arginine [cytosol] + glutamine [extracellular]
   Genes: Slc7a9 and Slc3a1 and Slc7a6
   Evidence: PMID 14770309, 14770310

576. HMR_5838
   arginine [cytosol] + glutamine [extracellular] + Na+ [extracellular] -> arginine [extracellular] + glutamine [cytosol] + Na+ [cytosol]
   Genes: Slc7a6
   Evidence: PMID 14770309, 14770310

577. HMR_5926
   arginine [extracellular] + serine [cytosol] -> arginine [cytosol] + serine [extracellular]
   Genes: Slc7a9 and Slc3a1 and Slc7a6
   Evidence: PMID 14770309, 14770310

578. HMR_5843
   arginine [cytosol] + Na+ [extracellular] + serine [extracellular] -> arginine [extracellular] + Na+ [cytosol] + serine [cytosol]
   Genes: Slc7a6
   Evidence: PMID 14770309, 14770310

579. HMR_5927
   arginine [extracellular] + methionine [cytosol] -> arginine [cytosol] + methionine [extracellular]
   Genes: Slc7a9 and Slc3a1 and Slc7a6
   Evidence: PMID 14770309, 14770310

580. HMR_5848
   arginine [cytosol] + methionine [extracellular] + Na+ [extracellular] -> arginine [extracellular] + methionine [cytosol] + Na+ [cytosol]
   Genes: Slc7a6
   Evidence: PMID 14770309, 14770310

581. HMR_5928
   arginine [extracellular] + tryptophan [cytosol] -> arginine [cytosol] + tryptophan [extracellular]
   Genes: Slc7a9 and Slc3a1 and Slc7a6
   Evidence: PMID 14770309, 14770310

582. HMR_5853
   arginine [cytosol] + Na+ [extracellular] + tryptophan [extracellular] -> arginine [extracellular] + Na+ [cytosol] + tryptophan [cytosol]
   Genes: Slc7a6
   Evidence: PMID 14770309, 14770310

583. HMR_5929
   arginine [extracellular] + phenylalanine [cytosol] -> arginine [cytosol] + phenylalanine [extracellular]
   Genes: Slc7a9 and Slc3a1 and Slc7a6
   Evidence: PMID 14770309, 14770310

584. HMR_5858
   arginine [cytosol] + Na+ [extracellular] + phenylalanine [extracellular] -> arginine [extracellular] + Na+ [cytosol] + phenylalanine [cytosol]
   Genes: Slc7a6
   Evidence: PMID 14770309, 14770310

585. HMR_5930
   arginine [extracellular] + tyrosine [cytosol] -> arginine [cytosol] + tyrosine [extracellular]
   Genes: Slc7a9 and Slc3a1 and Slc7a6
   Evidence: PMID 14770309, 14770310

586. HMR_5863
   arginine [cytosol] + Na+ [extracellular] + tyrosine [extracellular] -> arginine [extracellular] + Na+ [cytosol] + tyrosine [cytosol]
   Genes: Slc7a6
   Evidence: PMID 14770309, 14770310

587. HMR_5931
   arginine [extracellular] + cysteine [cytosol] -> arginine [cytosol] + cysteine [extracellular]
   Genes: Slc7a9 and Slc3a1 and Slc7a6
   Evidence: PMID 14770309, 14770310

588. HMR_5868
   arginine [cytosol] + cysteine [extracellular] + Na+ [extracellular] -> arginine [extracellular] + cysteine [cytosol] + Na+ [cytosol]
   Genes: Slc7a6
   Evidence: PMID 14770309, 14770310

589. HMR_5932
   arginine [extracellular] + leucine [cytosol] -> arginine [cytosol] + leucine [extracellular]
   Genes: Slc7a9 and Slc3a1 and Slc7a6
   Evidence: PMID 14770309, 14770310

590. HMR_5873
   arginine [cytosol] + leucine [extracellular] + Na+ [extracellular] -> arginine [extracellular] + leucine [cytosol] + Na+ [cytosol]
   Genes: Slc3a2 or Slc7a6 or Slc7a7
   Evidence: PMID 14770309, 14770310

591. HMR_5933
   arginine [extracellular] + proline [cytosol] -> arginine [cytosol] + proline [extracellular]
   Genes: Slc7a9 and Slc3a1 and Slc7a6
   Evidence: PMID 14770309, 14770310

592. HMR_5878
   arginine [cytosol] + Na+ [extracellular] + proline [extracellular] -> arginine [extracellular] + Na+ [cytosol] + proline [cytosol]
   Genes: Slc7a6
   Evidence: PMID 14770309, 14770310

593. HMR_5934
   arginine [extracellular] + asparagine [cytosol] -> arginine [cytosol] + asparagine [extracellular]
   Genes: Slc7a9 and Slc3a1 and Slc7a6
   Evidence: PMID 14770309, 14770310

594. HMR_5883
   arginine [cytosol] + asparagine [extracellular] + Na+ [extracellular] -> arginine [extracellular] + asparagine [cytosol] + Na+ [cytosol]
   Genes: Slc7a6
   Evidence: PMID 14770309, 14770310

595. HMR_5935
   arginine [extracellular] + valine [cytosol] -> arginine [cytosol] + valine [extracellular]
   Genes: Slc7a9 and Slc3a1 and Slc7a6
   Evidence: PMID 14770309, 14770310

596. HMR_5888
   arginine [cytosol] + Na+ [extracellular] + valine [extracellular] -> arginine [extracellular] + Na+ [cytosol] + valine [cytosol]
   Genes: Slc7a6
   Evidence: PMID 14770309, 14770310

597. HMR_5936
   arginine [extracellular] + threonine [cytosol] -> arginine [cytosol] + threonine [extracellular]
   Genes: Slc7a9 and Slc3a1 and Slc7a6
   Evidence: PMID 14770309, 14770310

598. HMR_5893
   arginine [cytosol] + Na+ [extracellular] + threonine [extracellular] -> arginine [extracellular] + Na+ [cytosol] + threonine [cytosol]
   Genes: Slc7a6
   Evidence: PMID 14770309, 14770310

599. HMR_5937
   arginine [extracellular] + homoserine [cytosol] -> arginine [cytosol] + homoserine [extracellular]
   Genes: Slc7a9 and Slc3a1 and Slc7a6
   Evidence: PMID 14770309, 14770310

600. HMR_5898
   arginine [cytosol] + homoserine [extracellular] + Na+ [extracellular] -> arginine [extracellular] + homoserine [cytosol] + Na+ [cytosol]
   Genes: Slc7a6
   Evidence: PMID 14770309, 14770310

601. HMR_5938
   arginine [extracellular] + isoleucine [cytosol] -> arginine [cytosol] + isoleucine [extracellular]
   Genes: Slc7a9 and Slc3a1 and Slc7a6
   Evidence: PMID 14770309, 14770310

602. HMR_5903
   arginine [cytosol] + isoleucine [extracellular] + Na+ [extracellular] -> arginine [extracellular] + isoleucine [cytosol] + Na+ [cytosol]
   Genes: Slc7a6
   Evidence: PMID 14770309, 14770310

603. HMR_9592
   arginine [extracellular] + chloride [extracellular] + 2 Na+ [extracellular] -> arginine [cytosol] + chloride [cytosol] + 2 Na+ [cytosol]
   Genes: Slc6a9

604. HMR_6299
   arginine [cytosol] + lysine [mitochondria] + H+ [inner mitochondria] -> arginine [mitochondria] + H+ [mitochondria] + lysine [cytosol]
   Genes: LOC110333188
   Evidence: PMID 14598172

605. HMR_6300
   arginine [mitochondria] + lysine [cytosol] + H+ [inner mitochondria] -> arginine [cytosol] + H+ [mitochondria] + lysine [mitochondria]
   Genes: LOC110333188
   Evidence: PMID 14598172

606. HMR_6308
   arginine [cytosol] + ornithine [mitochondria] + H+ [inner mitochondria] -> arginine [mitochondria] + H+ [mitochondria] + ornithine [cytosol]
   Genes: LOC110333188 or Slc25a15
   Evidence: PMID 14598172

607. HMR_6307
   arginine [mitochondria] + ornithine [cytosol] + H+ [inner mitochondria] -> arginine [cytosol] + H+ [mitochondria] + ornithine [mitochondria]
   Genes: LOC110333188 or Slc25a15
   Evidence: PMID 14598172

608. HMR_6310
   arginine [cytosol] + histidine [mitochondria] + H+ [inner mitochondria] -> arginine [mitochondria] + H+ [mitochondria] + histidine [cytosol]
   Genes: LOC110333188
   Evidence: PMID 14598172

609. HMR_6309
   arginine [mitochondria] + H+ [cytosol] + histidine [cytosol] -> arginine [cytosol] + H+ [mitochondria] + histidine [mitochondria]
   Genes: LOC110333188
   Evidence: PMID 14598172

610. HMR_6312
   arginine [cytosol] + citrulline [mitochondria] + H+ [inner mitochondria] -> arginine [mitochondria] + citrulline [cytosol] + H+ [mitochondria]
   Genes: LOC110333188
   Evidence: PMID 14598172

611. HMR_6311
   arginine [mitochondria] + citrulline [cytosol] + H+ [cytosol] -> arginine [cytosol] + citrulline [mitochondria] + H+ [mitochondria]
   Genes: LOC110333188
   Evidence: PMID 14598172

612. HMR_6323
   arginine [cytosol] + H+ [inner mitochondria] -> arginine [mitochondria] + H+ [mitochondria]
   Genes: LOC110333188 or Slc25a15
   Evidence: PMID 14598172, 18406340

613. HMR_6324
   arginine [mitochondria] + H+ [cytosol] -> arginine [cytosol] + H+ [mitochondria]
   Genes: LOC110333188 or Slc25a15
   Evidence: PMID 14598172, 8132483

614. Arginine Mitochondrial Transport via Ornithine Carrier (ARGtm), EC 4.3.2.1
   arginine [cytosol] + H+ [mitochondria] <-> arginine [mitochondria] + H+ [cytosol]
   Genes: LOC110333188 or Slc25a15
   Evidence: PMID 14598172

615. Transport of Glutamine by Y+Lat1 Or Y+Lat2 with Symporter of H (GLNyLATthc)
   arginine [cytosol] + glutamine [extracellular] + H+ [extracellular] -> arginine [extracellular] + glutamine [cytosol] + H+ [cytosol]
   Genes: (Slc3a2 and Slc7a6) or (Slc3a2 and Slc7a7)
   Evidence: PMID 11546643, 18195088

616. Arginine Transport by B0At3 (ARGB0AT3tc)
   arginine [extracellular] + chloride [extracellular] + Na+ [extracellular] -> arginine [cytosol] + chloride [cytosol] + Na+ [cytosol]
   Genes: Slc6a18 and Cltrn

617. Transport of L-Histidine by Y+Lat1 Or Y+Lat2 Transporters (HISyLATtc)
   arginine [cytosol] + histidine [extracellular] + Na+ [extracellular] -> arginine [extracellular] + histidine [cytosol] + Na+ [cytosol]
   Genes: (Slc3a2 and Slc7a6) or (Slc3a2 and Slc7a7)
   Evidence: PMID 11546643, 18195088

618. Putrescine Export via Putrescine/Arginine Exchanger (PTRCARGte), EC 3.6.3.44
   arginine [extracellular] + putrescine [cytosol] -> arginine [cytosol] + putrescine [extracellular]
   Genes: Slc3a2 and Slc7a7

619. Transport of Histidine by Y+Lat1 Or Y+Lat2 with Symporter of H (HISyLATthc)
   arginine [cytosol] + H+ [extracellular] + histidine [extracellular] -> arginine [extracellular] + H+ [cytosol] + histidine [cytosol]
   Genes: (Slc3a2 and Slc7a6) or (Slc3a2 and Slc7a7)
   Evidence: PMID 11546643, 18195088

620. Transport by Y+Lat-2 into Extracellular Space (ARGN1ASPMDte)
   arginine [extracellular] + N1-acetylspermidine [cytosol] -> arginine [cytosol] + N1-acetylspermidine [extracellular]
   Genes: Slc3a2 and Slc7a6
   Evidence: PMID 18660501

621. Transport of Leucine by Y+Lat1 Or Y+Lat2 with Symporter of H (LEUyLAThtc)
   arginine [cytosol] + H+ [extracellular] + leucine [extracellular] -> arginine [extracellular] + H+ [cytosol] + leucine [cytosol]
   Genes: (Slc3a2 and Slc7a6) or (Slc3a2 and Slc7a7)
   Evidence: PMID 11546643, 18195088

622. HMR_5085
   leucine [cytosol] <-> leucine [extracellular]
   Genes: (Slc3a2 and Slc7a8) or LOC110331680 or Slc43a2 or Slc7a2 or Slc7a5 or Slc7a1 or Slc43a1 or Slc7a7 or Slc7a3
   Evidence: PMID 12930836, 16288981, 911815, 10049700, 10574970, 11389679, 11557028, 11564694, 12824232, 14574404

623. HMR_5315
   leucine [extracellular] + Na+ [extracellular] -> leucine [cytosol] + Na+ [cytosol]
   Genes: Slc3a2 or Slc6a19 or Slc38a1 or Slc38a2 or Slc38a4 or Slc7a2 or Slc7a1 or Slc6a15 or Slc7a3
   Evidence: PMID 12930836, 17322374

624. HMR_5466
   glycine [cytosol] + leucine [extracellular] <-> glycine [extracellular] + leucine [cytosol]
   Genes: Slc7a5
   Evidence: PMID 14770309, 14770310

625. HMR_5076
   glycine [extracellular] -> glycine [cytosol]
   Genes: (Slc3a2 and Slc7a8) or Slc7a10 or Slc6a18 or LOC110331680 or Slc43a2 or Slc7a2 or Slc7a5 or Slc7a1 or Slc43a1 or Slc7a7 or Slc7a3
   Evidence: PMID 12930836, 16288981, 911815, 10049700, 10574970, 11389679, 11557028, 11564694, 12824232, 14574404

626. HMR_5459
   glutamine [cytosol] + glycine [extracellular] <-> glutamine [extracellular] + glycine [cytosol]
   Genes: Slc7a5
   Evidence: PMID 14770309, 14770310

627. HMR_5078
   glutamine [cytosol] <-> glutamine [extracellular]
   Genes: (Slc3a2 and Slc7a8) or LOC110331680 or Slc43a2 or Slc7a2 or Slc7a5 or Slc7a1 or Slc43a1 or Slc7a7 or Slc7a3
   Evidence: PMID 12930836, 16288981, 911815, 10049700, 10574970, 11389679, 11557028, 11564694, 12824232, 14574404

628. HMR_5308
   glutamine [extracellular] + Na+ [extracellular] -> glutamine [cytosol] + Na+ [cytosol]
   Genes: Slc6a19 or Slc38a1 or Slc38a2 or Slc38a4 or Slc1a5 or Slc6a15
   Evidence: PMID 12845534, 10823827, 11452978, 15632147

629. HMR_5487
   glutamine [cytosol] + serine [extracellular] <-> glutamine [extracellular] + serine [cytosol]
   Genes: Slc7a10 or Slc3a2 or Slc7a5
   Evidence: PMID 14770309, 14770310

630. HMR_5310
   glutamine [extracellular] + H+ [cytosol] + 2 Na+ [extracellular] -> glutamine [cytosol] + H+ [extracellular] + 2 Na+ [cytosol]
   Genes: Slc38a3 or Slc38a5

631. HMR_5488
   glutamine [cytosol] + methionine [extracellular] <-> glutamine [extracellular] + methionine [cytosol]
   Genes: Slc7a5
   Evidence: PMID 14770309, 14770310

632. HMR_5489
   glutamine [cytosol] + tryptophan [extracellular] <-> glutamine [extracellular] + tryptophan [cytosol]
   Genes: Slc7a5
   Evidence: PMID 14770309, 14770310

633. HMR_5490
   glutamine [cytosol] + phenylalanine [extracellular] <-> glutamine [extracellular] + phenylalanine [cytosol]
   Genes: Slc7a5
   Evidence: PMID 14770309, 14770310

634. HMR_5491
   glutamine [cytosol] + tyrosine [extracellular] <-> glutamine [extracellular] + tyrosine [cytosol]
   Genes: Slc7a5
   Evidence: PMID 14770309, 14770310

635. HMR_5492
   cysteine [cytosol] + glutamine [extracellular] <-> cysteine [extracellular] + glutamine [cytosol]
   Genes: (Slc7a10 and Slc3a2) or (Slc3a2 and Slc7a5)
   Evidence: PMID 14770309, 14770310

636. HMR_5084
   cysteine [extracellular] -> cysteine [cytosol]
   Genes: (Slc3a2 and Slc7a8) or Slc7a10 or LOC110331680 or Slc43a2 or Slc7a2 or Slc7a5 or Slc7a1 or Slc43a1 or Slc7a7 or Slc7a3
   Evidence: PMID 12930836, 16288981, 911815, 10049700, 10574970, 11389679, 11557028, 11564694, 12824232, 14574404

637. HMR_5465
   cysteine [cytosol] + glycine [extracellular] <-> cysteine [extracellular] + glycine [cytosol]
   Genes: (Slc3a2 and Slc7a8) or Slc7a5
   Evidence: PMID 14770309, 14770310

638. HMR_5504
   cysteine [cytosol] + serine [extracellular] <-> cysteine [extracellular] + serine [cytosol]
   Genes: Slc7a5
   Evidence: PMID 14770309, 14770310

639. HMR_5515
   cysteine [cytosol] + methionine [extracellular] <-> cysteine [extracellular] + methionine [cytosol]
   Genes: Slc7a5
   Evidence: PMID 14770309, 14770310

640. HMR_5525
   cysteine [cytosol] + tryptophan [extracellular] <-> cysteine [extracellular] + tryptophan [cytosol]
   Genes: Slc7a5
   Evidence: PMID 14770309, 14770310

641. HMR_5534
   cysteine [cytosol] + phenylalanine [extracellular] <-> cysteine [extracellular] + phenylalanine [cytosol]
   Genes: Slc7a5 or Abca1
   Evidence: PMID 14770309, 14770310

642. HMR_5542
   cysteine [cytosol] + tyrosine [extracellular] <-> cysteine [extracellular] + tyrosine [cytosol]
   Genes: Slc7a5
   Evidence: PMID 14770309, 14770310

643. HMR_5550
   cysteine [extracellular] + leucine [cytosol] -> cysteine [cytosol] + leucine [extracellular]
   Genes: Slc7a9 and Slc3a1
   Evidence: PMID 14770309, 14770310

644. HMR_5551
   cysteine [cytosol] + proline [extracellular] <-> cysteine [extracellular] + proline [cytosol]
   Genes: Slc7a5
   Evidence: PMID 14770309, 14770310

645. HMR_5552
   asparagine [cytosol] + cysteine [extracellular] <-> asparagine [extracellular] + cysteine [cytosol]
   Genes: Slc7a5
   Evidence: PMID 14770309, 14770310

646. HMR_5088
   asparagine [extracellular] -> asparagine [cytosol]
   Genes: (Slc3a2 and Slc7a8) or LOC110331680 or Slc43a2 or Slc7a2 or Slc7a5 or Slc7a1 or Slc43a1 or Slc7a7 or Slc7a3
   Evidence: PMID 12930836, 16288981, 911815, 10049700, 10574970, 11389679, 11557028, 11564694, 12824232, 14574404

647. HMR_5468
   asparagine [cytosol] + glycine [extracellular] <-> asparagine [extracellular] + glycine [cytosol]
   Genes: Slc7a5
   Evidence: PMID 14770309, 14770310

648. HMR_5311
   asparagine [extracellular] + Na+ [extracellular] -> asparagine [cytosol] + Na+ [cytosol]
   Genes: Slc38a1 or Slc38a2 or Slc38a4 or Slc6a15
   Evidence: PMID 12845534, 10823827, 11452978, 15632147

649. HMR_5495
   asparagine [cytosol] + glutamine [extracellular] <-> asparagine [extracellular] + glutamine [cytosol]
   Genes: Slc7a5
   Evidence: PMID 14770309, 14770310

650. HMR_5313
   asparagine [extracellular] + H+ [cytosol] + 2 Na+ [extracellular] -> asparagine [cytosol] + H+ [extracellular] + 2 Na+ [cytosol]
   Genes: Slc38a3 or Slc38a5

651. HMR_5507
   asparagine [cytosol] + serine [extracellular] <-> asparagine [extracellular] + serine [cytosol]
   Genes: Slc7a5
   Evidence: PMID 14770309, 14770310

652. HMR_5518
   asparagine [cytosol] + methionine [extracellular] <-> asparagine [extracellular] + methionine [cytosol]
   Genes: Slc7a5
   Evidence: PMID 14770309, 14770310

653. HMR_5528
   asparagine [cytosol] + tryptophan [extracellular] <-> asparagine [extracellular] + tryptophan [cytosol]
   Genes: Slc7a5 or Abca1
   Evidence: PMID 14770309, 14770310

654. HMR_5537
   asparagine [cytosol] + phenylalanine [extracellular] <-> asparagine [extracellular] + phenylalanine [cytosol]
   Genes: Slc7a5 or Abca1
   Evidence: PMID 14770309, 14770310

655. HMR_5545
   asparagine [cytosol] + tyrosine [extracellular] <-> asparagine [extracellular] + tyrosine [cytosol]
   Genes: Slc7a5
   Evidence: PMID 14770309, 14770310

656. HMR_5558
   asparagine [cytosol] + leucine [extracellular] <-> asparagine [extracellular] + leucine [cytosol]
   Genes: Slc7a5
   Evidence: PMID 14770309, 14770310

657. HMR_5563
   asparagine [cytosol] + proline [extracellular] <-> asparagine [extracellular] + proline [cytosol]
   Genes: Slc7a5
   Evidence: PMID 14770309, 14770310

658. HMR_5568
   asparagine [cytosol] + valine [extracellular] <-> asparagine [extracellular] + valine [cytosol]
   Genes: Slc7a5
   Evidence: PMID 14770309, 14770310

659. HMR_5569
   asparagine [cytosol] + threonine [extracellular] <-> asparagine [extracellular] + threonine [cytosol]
   Genes: Slc7a5
   Evidence: PMID 14770309, 14770310

660. HMR_5570
   asparagine [cytosol] + homoserine [extracellular] <-> asparagine [extracellular] + homoserine [cytosol]
   Genes: Slc7a5
   Evidence: PMID 14770309, 14770310

661. HMR_5571
   asparagine [cytosol] + isoleucine [extracellular] <-> asparagine [extracellular] + isoleucine [cytosol]
   Genes: Slc7a5
   Evidence: PMID 14770309, 14770310

662. HMR_5752
   asparagine [extracellular] + glycine [cytosol] + Na+ [extracellular] -> asparagine [cytosol] + glycine [extracellular] + Na+ [cytosol]
   Genes: Slc7a6
   Evidence: PMID 14770309, 14770310

663. HMR_5597
   asparagine [cytosol] + glycine [extracellular] + Na+ [extracellular] -> asparagine [extracellular] + glycine [cytosol] + Na+ [cytosol]
   Genes: Slc7a6 or Slc7a5
   Evidence: PMID 14770309, 14770310

664. HMR_5754
   asparagine [extracellular] + glutamine [cytosol] + Na+ [extracellular] -> asparagine [cytosol] + glutamine [extracellular] + Na+ [cytosol]
   Genes: Slc1a5 or Slc7a6
   Evidence: PMID 14770309, 14770310

665. HMR_5627
   asparagine [cytosol] + glutamine [extracellular] + Na+ [extracellular] -> asparagine [extracellular] + glutamine [cytosol] + Na+ [cytosol]
   Genes: Slc1a5 or Slc7a6
   Evidence: PMID 14770309, 14770310

666. HMR_5755
   asparagine [extracellular] + Na+ [extracellular] + serine [cytosol] -> asparagine [cytosol] + Na+ [cytosol] + serine [extracellular]
   Genes: Slc1a5 or Slc7a6
   Evidence: PMID 14770309, 14770310

667. HMR_5642
   asparagine [cytosol] + Na+ [extracellular] + serine [extracellular] -> asparagine [extracellular] + Na+ [cytosol] + serine [cytosol]
   Genes: Slc1a5 or Slc7a6
   Evidence: PMID 14770309, 14770310

668. HMR_5756
   asparagine [extracellular] + methionine [cytosol] + Na+ [extracellular] -> asparagine [cytosol] + methionine [extracellular] + Na+ [cytosol]
   Genes: Slc7a6
   Evidence: PMID 14770309, 14770310

669. HMR_5657
   asparagine [cytosol] + methionine [extracellular] + Na+ [extracellular] -> asparagine [extracellular] + methionine [cytosol] + Na+ [cytosol]
   Genes: Slc7a6 or Slc7a5
   Evidence: PMID 14770309, 14770310

670. HMR_5757
   asparagine [extracellular] + Na+ [extracellular] + tryptophan [cytosol] -> asparagine [cytosol] + Na+ [cytosol] + tryptophan [extracellular]
   Genes: Slc7a6
   Evidence: PMID 14770309, 14770310

671. HMR_5672
   asparagine [cytosol] + Na+ [extracellular] + tryptophan [extracellular] -> asparagine [extracellular] + Na+ [cytosol] + tryptophan [cytosol]
   Genes: Slc7a6 or Slc7a5
   Evidence: PMID 14770309, 14770310

672. HMR_5758
   asparagine [extracellular] + Na+ [extracellular] + phenylalanine [cytosol] -> asparagine [cytosol] + Na+ [cytosol] + phenylalanine [extracellular]
   Genes: Slc7a6
   Evidence: PMID 14770309, 14770310

673. HMR_5687
   asparagine [cytosol] + Na+ [extracellular] + phenylalanine [extracellular] -> asparagine [extracellular] + Na+ [cytosol] + phenylalanine [cytosol]
   Genes: Slc7a6
   Evidence: PMID 14770309, 14770310

674. HMR_5759
   asparagine [extracellular] + Na+ [extracellular] + tyrosine [cytosol] -> asparagine [cytosol] + Na+ [cytosol] + tyrosine [extracellular]
   Genes: Slc7a6
   Evidence: PMID 14770309, 14770310

675. HMR_5702
   asparagine [cytosol] + Na+ [extracellular] + tyrosine [extracellular] -> asparagine [extracellular] + Na+ [cytosol] + tyrosine [cytosol]
   Genes: Slc7a6
   Evidence: PMID 14770309, 14770310

676. HMR_5760
   asparagine [extracellular] + cysteine [cytosol] + Na+ [extracellular] -> asparagine [cytosol] + cysteine [extracellular] + Na+ [cytosol]
   Genes: Slc1a5 or Slc7a6
   Evidence: PMID 14770309, 14770310

677. HMR_5717
   asparagine [cytosol] + cysteine [extracellular] + Na+ [extracellular] -> asparagine [extracellular] + cysteine [cytosol] + Na+ [cytosol]
   Genes: Slc1a4 or Slc1a5 or Slc7a6
   Evidence: PMID 14770309, 14770310

678. HMR_5761
   asparagine [extracellular] + leucine [cytosol] + Na+ [extracellular] -> asparagine [cytosol] + leucine [extracellular] + Na+ [cytosol]
   Genes: Slc7a6
   Evidence: PMID 14770309, 14770310

679. HMR_5732
   asparagine [cytosol] + leucine [extracellular] + Na+ [extracellular] -> asparagine [extracellular] + leucine [cytosol] + Na+ [cytosol]
   Genes: Slc7a6
   Evidence: PMID 14770309, 14770310

680. HMR_5762
   asparagine [extracellular] + Na+ [extracellular] + proline [cytosol] -> asparagine [cytosol] + Na+ [cytosol] + proline [extracellular]
   Genes: Slc7a6
   Evidence: PMID 14770309, 14770310

681. HMR_5747
   asparagine [cytosol] + Na+ [extracellular] + proline [extracellular] -> asparagine [extracellular] + Na+ [cytosol] + proline [cytosol]
   Genes: Slc7a6
   Evidence: PMID 14770309, 14770310

682. HMR_5763
   asparagine [extracellular] + Na+ [extracellular] + valine [cytosol] -> asparagine [cytosol] + Na+ [cytosol] + valine [extracellular]
   Genes: Slc7a6
   Evidence: PMID 14770309, 14770310

683. HMR_5778
   asparagine [cytosol] + Na+ [extracellular] + valine [extracellular] -> asparagine [extracellular] + Na+ [cytosol] + valine [cytosol]
   Genes: Slc7a6
   Evidence: PMID 14770309, 14770310

684. HMR_5764
   asparagine [extracellular] + Na+ [extracellular] + threonine [cytosol] -> asparagine [cytosol] + Na+ [cytosol] + threonine [extracellular]
   Genes: Slc1a5 or Slc7a6
   Evidence: PMID 14770309, 14770310

685. HMR_5793
   asparagine [cytosol] + Na+ [extracellular] + threonine [extracellular] -> asparagine [extracellular] + Na+ [cytosol] + threonine [cytosol]
   Genes: Slc1a5 or Slc7a6
   Evidence: PMID 14770309, 14770310

686. HMR_5765
   asparagine [extracellular] + homoserine [cytosol] + Na+ [extracellular] -> asparagine [cytosol] + homoserine [extracellular] + Na+ [cytosol]
   Genes: Slc7a6
   Evidence: PMID 14770309, 14770310

687. HMR_5808
   asparagine [cytosol] + homoserine [extracellular] + Na+ [extracellular] -> asparagine [extracellular] + homoserine [cytosol] + Na+ [cytosol]
   Genes: Slc7a6
   Evidence: PMID 14770309, 14770310

688. HMR_5766
   asparagine [extracellular] + isoleucine [cytosol] + Na+ [extracellular] -> asparagine [cytosol] + isoleucine [extracellular] + Na+ [cytosol]
   Genes: Slc7a6
   Evidence: PMID 14770309, 14770310

689. HMR_5823
   asparagine [cytosol] + isoleucine [extracellular] + Na+ [extracellular] -> asparagine [extracellular] + isoleucine [cytosol] + Na+ [cytosol]
   Genes: Slc7a6
   Evidence: PMID 14770309, 14770310

690. HMR_5882
   asparagine [extracellular] + lysine [cytosol] + Na+ [extracellular] -> asparagine [cytosol] + lysine [extracellular] + Na+ [cytosol]
   Genes: Slc7a6
   Evidence: PMID 14770309, 14770310

691. HMR_5918
   asparagine [cytosol] + lysine [extracellular] -> asparagine [extracellular] + lysine [cytosol]
   Genes: Slc7a9 and Slc3a1 and Slc7a6
   Evidence: PMID 14770309, 14770310

692. HMR_5884
   asparagine [extracellular] + Na+ [extracellular] + ornithine [cytosol] -> asparagine [cytosol] + Na+ [cytosol] + ornithine [extracellular]
   Genes: Slc7a6
   Evidence: PMID 14770309, 14770310

693. HMR_5950
   asparagine [cytosol] + ornithine [extracellular] -> asparagine [extracellular] + ornithine [cytosol]
   Genes: Slc7a9 and Slc3a1 and Slc7a6
   Evidence: PMID 14770309, 14770310

694. HMR_5885
   asparagine [extracellular] + histidine [cytosol] + Na+ [extracellular] -> asparagine [cytosol] + histidine [extracellular] + Na+ [cytosol]
   Genes: Slc7a6
   Evidence: PMID 14770309, 14770310

695. HMR_5966
   asparagine [cytosol] + histidine [extracellular] -> asparagine [extracellular] + histidine [cytosol]
   Genes: Slc7a9 and Slc3a1 and Slc7a6
   Evidence: PMID 14770309, 14770310

696. HMR_5886
   asparagine [extracellular] + citrulline [cytosol] + Na+ [extracellular] -> asparagine [cytosol] + citrulline [extracellular] + Na+ [cytosol]
   Genes: Slc7a6
   Evidence: PMID 14770309, 14770310

697. HMR_5982
   asparagine [cytosol] + citrulline [extracellular] -> asparagine [extracellular] + citrulline [cytosol]
   Genes: Slc7a9 and Slc3a1 and Slc7a6
   Evidence: PMID 14770309, 14770310

698. HMR_6382
   asparagine [extracellular] + H+ [cytosol] + Na+ [extracellular] -> asparagine [cytosol] + H+ [extracellular] + Na+ [cytosol]
   Genes: Slc38a1 or Slc38a2 or Slc38a4 or Slc38a5
   Evidence: PMID 12845534

699. HMR_5096
   asparagine [cytosol] -> asparagine [mitochondria]
   Evidence: PMID 11452978

700. Asparagine Transport by B0At3 (ASNB0AT3tc)
   asparagine [extracellular] + chloride [extracellular] + Na+ [extracellular] -> asparagine [cytosol] + chloride [cytosol] + Na+ [cytosol]
   Genes: Slc6a18 and Cltrn

701. HMR_4849
   citrulline [cytosol] <-> citrulline [extracellular]
   Genes: Slc7a2
   Evidence: PMID 14770310, 11004451, 15465786, 16082501, 17466261, 7718542, 10049700, 10072483, 10391915, 10574970, 11311135, 11389679, 11557028, 11564694, 11742812, 11827462, 12117417, 12824232, 14574404, 7690540, 9751058, 9759917, 12883891, 16288981, 1904693, 4424190, 6432599, 9868191

702. HMR_4995
   citrulline [extracellular] + H+ [extracellular] + ornithine [cytosol] -> citrulline [cytosol] + H+ [cytosol] + ornithine [extracellular]
   Evidence: PMID 14770309, 14770310

703. HMR_5581
   citrulline [cytosol] + lysine [extracellular] <-> citrulline [extracellular] + lysine [cytosol]
   Genes: Slc7a6 or Slc7a5
   Evidence: PMID 14770309, 14770310

704. HMR_5586
   citrulline [cytosol] + histidine [extracellular] <-> citrulline [extracellular] + histidine [cytosol]
   Genes: Slc7a6 or Slc7a5
   Evidence: PMID 14770309, 14770310

705. HMR_5971
   citrulline [extracellular] + glycine [cytosol] -> citrulline [cytosol] + glycine [extracellular]
   Genes: Slc7a9 and Slc3a1 and Slc7a6
   Evidence: PMID 14770309, 14770310

706. HMR_5831
   citrulline [cytosol] + glycine [extracellular] + Na+ [extracellular] -> citrulline [extracellular] + glycine [cytosol] + Na+ [cytosol]
   Genes: Slc7a6
   Evidence: PMID 14770309, 14770310

707. HMR_5973
   citrulline [extracellular] + glutamine [cytosol] -> citrulline [cytosol] + glutamine [extracellular]
   Genes: Slc7a9 and Slc3a1 and Slc7a6
   Evidence: PMID 14770309, 14770310

708. HMR_5841
   citrulline [cytosol] + glutamine [extracellular] + Na+ [extracellular] -> citrulline [extracellular] + glutamine [cytosol] + Na+ [cytosol]
   Genes: Slc7a6
   Evidence: PMID 14770309, 14770310

709. HMR_5974
   citrulline [extracellular] + serine [cytosol] -> citrulline [cytosol] + serine [extracellular]
   Genes: Slc7a9 and Slc3a1 and Slc7a6
   Evidence: PMID 14770309, 14770310

710. HMR_5846
   citrulline [cytosol] + Na+ [extracellular] + serine [extracellular] -> citrulline [extracellular] + Na+ [cytosol] + serine [cytosol]
   Genes: Slc7a6
   Evidence: PMID 14770309, 14770310